5-phospho-alpha-D-ribose 1-diphosphate biosynthesis in Clostridium taeniosporum

Class: Metabolic intermediate biosynthesis. Proteins placed by automatic annotation (unreviewed entries).

Sub-pathway: 5-phospho-alpha-D-ribose 1-diphosphate from D-ribose 5-phosphate (route I)
Step 1 of 1: ribose-phosphate diphosphokinase (EC 2.7.6.1). Genes: prs (BGI42_00635, A0A1D7XG55)
  D-ribose 5-phosphate + ATP = 5-phospho-alpha-D-ribose 1-diphosphate + AMP + H(+) [RHEA:15609]

Not placed at a step:
Member: phosphopentomutase (EC 5.4.2.7). Genes: deoB (BGI42_06760, A0A1D7XJD9)
  2-deoxy-alpha-D-ribose 1-phosphate = 2-deoxy-D-ribose 5-phosphate [RHEA:27658]
  alpha-D-ribose 1-phosphate = D-ribose 5-phosphate [RHEA:18793]
